A KEGG organism pathway
Organism: Terribacillus sp. DMT04 (Prokaryotes > Bacteria > Bacilli > Terribacillus)
The steps and any description are KEGG's general ones. This genome's genes are matched to them by orthology.

[Reactions]
  Succinate semialdehyde => Succinate. Succinate semialdehyde + NAD+ + H2O <=> Succinate + NADH + H+ (R00713, EC 1.2.1.16). Catalysed by succinate-semialdehyde dehydrogenase / glutarate-semialdehyde dehydrogenase: KS242_01305.
  Succinate semialdehyde => Succinate. Succinate semialdehyde + NADP+ + H2O <=> Succinate + NADPH + H+ (R00714, EC 1.2.1.16, 1.2.1.79). Catalysed by succinate-semialdehyde dehydrogenase / glutarate-semialdehyde dehydrogenase: KS242_01305.
  L-Glutamate <=> Ammonia + 2-Oxoglutarate. L-Glutamate + NAD+ + H2O <=> 2-Oxoglutarate + Ammonia + NADH + H+ (R00243, EC 1.4.1.2). Catalysed by glutamate dehydrogenase: KS242_09605.
  L-Glutamate <=> Ammonia + 2-Oxoglutarate. L-Glutamate + NADP+ + H2O <=> 2-Oxoglutarate + Ammonia + NADPH + H+ (R00248, EC 1.4.1.13). Catalysed by glutamate synthase (NADPH) large chain: gltB (KS242_08915); glutamate synthase (NADPH) small chain: KS242_08920.
  L-Glutamine + 2-Oxoglutarate => L-Glutamate. 2 L-Glutamate + NADP+ <=> L-Glutamine + 2-Oxoglutarate + NADPH + H+ (R00114, EC 1.4.1.13). Catalysed by glutamate synthase (NADPH) large chain: gltB; glutamate synthase (NADPH) small chain: KS242_08920.
  L-Glutamate => L-Glutamine. ATP + L-Glutamate + Ammonia <=> ADP + Orthophosphate + L-Glutamine (R00253, EC 6.3.1.2). Catalysed by glutamine synthetase: glnA (KS242_08445).
  L-Glutamine => Ammonia + L-Glutamate. L-Glutamine + H2O <=> L-Glutamate + Ammonia (R00256, EC 3.5.1.2, 6.3.5.5). Catalysed by carbamoyl-phosphate synthase large subunit: carB (KS242_02705), carB (KS242_07645); carbamoyl-phosphate synthase small subunit: KS242_02700, KS242_07640; phosphoribosylformylglycinamidine synthase subunit PurQ / glutaminase: purQ (KS242_03970).
  L-Glutamine => Carbamoyl phosphate. 2 ATP + L-Glutamine + HCO3- + H2O <=> 2 ADP + Orthophosphate + L-Glutamate + Carbamoyl phosphate (R00575, EC 6.3.5.5). Catalysed by carbamoyl-phosphate synthase large subunit: carB; carbamoyl-phosphate synthase small subunit: KS242_02700, KS242_07640.
  2-Oxoglutaramate => 2-Oxoglutarate. 2-Oxoglutaramate + H2O <=> 2-Oxoglutarate + Ammonia (R00269, EC 3.5.1.3). Catalysed by omega-amidase: KS242_02640.
  L-Glutamine => D-Glucosamine 6-phosphate. L-Glutamine + D-Fructose 6-phosphate <=> L-Glutamate + D-Glucosamine 6-phosphate (R00768, EC 2.6.1.16). Catalysed by glutamine---fructose-6-phosphate transaminase (isomerizing): glmS (KS242_01405).
  L-Glutamine => 5-Phosphoribosylamine. 5-Phosphoribosylamine + Diphosphate + L-Glutamate <=> L-Glutamine + 5-Phospho-alpha-D-ribose 1-diphosphate + H2O (R01072, EC 2.4.2.14). Catalysed by amidophosphoribosyltransferase: purF (KS242_03980).
  (S)-1-Pyrroline-5-carboxylate <=> L-Glutamate. (S)-1-Pyrroline-5-carboxylate + NAD+ + 2 H2O <=> L-Glutamate + NADH + H+ (R00707, EC 1.2.1.88). Catalysed by 1-pyrroline-5-carboxylate dehydrogenase: pruA (KS242_13715).
  (S)-1-Pyrroline-5-carboxylate <=> L-Glutamate. (S)-1-Pyrroline-5-carboxylate + NADP+ + 2 H2O <=> L-Glutamate + NADPH + H+ (R00708, EC 1.2.1.88). Catalysed by 1-pyrroline-5-carboxylate dehydrogenase: pruA.
  Pyruvate => L-Alanine. L-Alanine + NAD+ + H2O <=> Pyruvate + Ammonia + NADH + H+ (R00396, EC 1.4.1.1). Catalysed by alanine dehydrogenase: ald (KS242_11805).
  2-Oxosuccinamate => Oxaloacetate. 2-Oxosuccinamate + H2O <=> Oxaloacetate + Ammonia (R00348, EC 3.5.1.3). Catalysed by omega-amidase: KS242_02640.
  L-Asparagine => L-Aspartate. L-Asparagine + H2O <=> L-Aspartate + Ammonia (R00485, EC 3.5.1.1). Catalysed by L-asparaginase: KS242_09595, KS242_14905.
  L-Aspartate => Fumarate. L-Aspartate <=> Fumarate + Ammonia (R00490, EC 4.3.1.1). Catalysed by aspartate ammonia-lyase: aspA (KS242_14910).
  L-Aspartate <=> D-Aspartate (R00491, EC 5.1.1.13). Catalysed by aspartate racemase: KS242_05015.
  L-Aspartate <=> L-Asparagine. ATP + L-Aspartate + L-Glutamine + H2O <=> AMP + Diphosphate + L-Asparagine + L-Glutamate (R00578, EC 6.3.5.4). Catalysed by asparagine synthase (glutamine-hydrolysing): asnB (KS242_05810).
  L-Aspartate => N6-(1,2-Dicarboxyethyl)-AMP. GTP + IMP + L-Aspartate <=> GDP + Orthophosphate + N6-(1,2-Dicarboxyethyl)-AMP (R01135, EC 6.3.4.4). Catalysed by adenylosuccinate synthase: KS242_17255.
  N6-(1,2-Dicarboxyethyl)-AMP => Fumarate. N6-(1,2-Dicarboxyethyl)-AMP <=> Fumarate + AMP (R01083, EC 4.3.2.2). Catalysed by adenylosuccinate lyase: purB (KS242_03955).
  L-Aspartate => N-Carbamoyl-L-aspartate. Carbamoyl phosphate + L-Aspartate <=> Orthophosphate + N-Carbamoyl-L-aspartate (R01397, EC 2.1.3.2). Catalysed by aspartate carbamoyltransferase catalytic subunit: KS242_07630.
  L-Aspartate => N-(L-Arginino)succinate. ATP + L-Citrulline + L-Aspartate <=> AMP + Diphosphate + N-(L-Arginino)succinate (R01954, EC 6.3.4.5). Catalysed by argininosuccinate synthase: KS242_02690.
  N-(L-Arginino)succinate => Fumarate. N-(L-Arginino)succinate <=> Fumarate + L-Arginine (R01086, EC 4.3.2.1). Catalysed by argininosuccinate lyase: argH (KS242_02695).

Name of this pathway: Alanine, aspartate and glutamate metabolism - Terribacillus sp. DMT04
KEGG pathway taid00250
Class: Metabolism > Amino acid metabolism
